Organism: Gemmobacter megaterium. Proteins placed by automatic annotation (unreviewed entries).

Sub-pathway: AMP from ADP
Step 1 of 1: adenylate kinase (EC 2.7.4.3). Genes: adk (SAMN05421774_10161, A0A1N7JUH7), adk (SAMN05421774_102829, A0A1N7MNU5)
  AMP + ATP = 2 ADP [RHEA:12973]

Pathway: AMP biosynthesis via salvage pathway (purine metabolism) in Gemmobacter megaterium.
